Organism: Quercus lobata
Source: MapMan bin assignment (PLAZA 5.0)

ATL-subclass (73):
QL04p048114, ATL43, QL04p048198, LOC115993749, QL12p004841, QL11p021535, LOC115957577, LOC115949663, QL11p021529, LOC115985362, QL02p012721, LOC115950892, QL06p017006, LOC115978741, LOC115983662, QL11p039592, QL04p026273, LOC115987796, ATL2, QL04p048271, LOC115974547, LOC115992073, QL11p021594, LOC115986637, QL08p059173,
QL04p048090, QL09p001255, QL09p038258, QL11p021626, QL02p043021, LOC115977844, LOC115969946, QL11p021639, QL11p021547, LOC115966566, LOC115950751, QL04p048317, QL02p002217, LOC115977769, LOC115955102, LOC115995165, LOC115983169, QL03p062628, LOC115975291, LOC115967330, LOC115957995, LOC115977754, QL11p021559, LOC115980698, ATL63,
QL02p077144, LOC115995015, LOC115979245, LOC115965587, LOC115972235, QL04p048190, LOC115954725, LOC115978275, LOC115952334, QL02p075861, LOC115957922, QL04p048364, LOC115983206, LOC115977348, QL11p021586, LOC115951305, LOC115952288, LOC115980871, LOC115992013, LOC115972445, LOC115950667, QL10p017566, LOC115967296

BTL-subclass (10):
LOC115952363, LOC115953733, LOC115953383, LOC115982789, LOC115958368, QL01p030701, LOC115962639, RHC1A, LOC115976973, CIP8

CTL-subclass (11):
QL10p026760, LOC115971145, LOC115960740, LOC115974159, LOC115955827, LOC115952316, QL01p005123, LOC115954565, LOC115994951, QL03p045866, LOC115967238

Subgroup 4 (2):
- QL05p033830
- QL02p089560

Subgroup 5 (1):
RIN2

Subgroup 6 (3):
QL12p027615, LOC115979902, LOC115950612

Subgroup 7 (6):
LOC115954207 LOC115957431 LOC115957741 LOC115981596 QL12p017564 QL12p031324

Subgroup 8 (2):
- LOC115987210 (E3 ubiquitin-protein ligase RHA1B-like)
- QL12p032331

MapMan bin: Protein homeostasis > ubiquitin-proteasome system > ubiquitin-fold protein conjugation > ubiquitin conjugation (ubiquitylation) > ubiquitin-ligase E3 activities > RING-domain E3 ligase activities > RING-H2-class ligase activities
Identifier: 19.2.2.1.4.3.3
Parent bin: Protein homeostasis > ubiquitin-proteasome system > ubiquitin-fold protein conjugation > ubiquitin conjugation (ubiquitylation) > ubiquitin-ligase E3 activities > RING-domain E3 ligase activities
Child terms with annotated genes: Protein homeostasis > ubiquitin-proteasome system > ubiquitin-fold protein conjugation > ubiquitin conjugation (ubiquitylation) > ubiquitin-ligase E3 activities > RING-domain E3 ligase activities > RING-H2-class ligase activities > ATL-subclass ligase (73); Protein homeostasis > ubiquitin-proteasome system > ubiquitin-fold protein conjugation > ubiquitin conjugation (ubiquitylation) > ubiquitin-ligase E3 activities > RING-domain E3 ligase activities > RING-H2-class ligase activities > BTL-subclass ligase (10); Protein homeostasis > ubiquitin-proteasome system > ubiquitin-fold protein conjugation > ubiquitin conjugation (ubiquitylation) > ubiquitin-ligase E3 activities > RING-domain E3 ligase activities > RING-H2-class ligase activities > CTL-subclass ligase (11); Protein homeostasis > ubiquitin-proteasome system > ubiquitin-fold protein conjugation > ubiquitin conjugation (ubiquitylation) > ubiquitin-ligase E3 activities > RING-domain E3 ligase activities > RING-H2-class ligase activities > ubiquitin protein ligase (BRIZ) (2); Protein homeostasis > ubiquitin-proteasome system > ubiquitin-fold protein conjugation > ubiquitin conjugation (ubiquitylation) > ubiquitin-ligase E3 activities > RING-domain E3 ligase activities > RING-H2-class ligase activities > ubiquitin protein ligase (RIN) (1); Protein homeostasis > ubiquitin-proteasome system > ubiquitin-fold protein conjugation > ubiquitin conjugation (ubiquitylation) > ubiquitin-ligase E3 activities > RING-domain E3 ligase activities > RING-H2-class ligase activities > ubiquitin protein ligase (RFI2) (3); Protein homeostasis > ubiquitin-proteasome system > ubiquitin-fold protein conjugation > ubiquitin conjugation (ubiquitylation) > ubiquitin-ligase E3 activities > RING-domain E3 ligase activities > RING-H2-class ligase activities > ubiquitin protein ligase (RIE1) (6); Protein homeostasis > ubiquitin-proteasome system > ubiquitin-fold protein conjugation > ubiquitin conjugation (ubiquitylation) > ubiquitin-ligase E3 activities > RING-domain E3 ligase activities > RING-H2-class ligase activities > ubiquitin protein ligase (BRH) (2)
